GMP biosynthesis in Chrysolophus pictus

Class: Purine metabolism. Proteins placed by automatic annotation (unreviewed entries).

Other members. Genes: ENSCPIG00010007932.1 (A0A8C3LHS4)
